UMP biosynthesis I

Organism: Sphagnum fallax
Source: SfallaxCyc enzyme list, placed on PMN pathways by enzyme name (computationally predicted pathway/genome database)

Identifier: PWY-5686
Synonyms: uridine-5'-phosphate biosynthesis I; de novo biosynthesis of uridine-5'-phosphate I; de novo biosynthesis of uridine-5'-monophosphate I
Pathway class: UMP Biosynthesis
Part of: superpathway of pyrimidine deoxyribonucleotides de novo biosynthesis; superpathway of pyrimidine ribonucleotides de novo biosynthesis
Linked pathways: UMP -> UTP and CTP de novo biosynthesis; L-aspartate -> L-aspartate biosynthesis; L-glutamine -> L-glutamine biosynthesis I
Evidence in the reference record: experimental

Summary (from the reference record of this pathway):
General background: Besides purines (see superpathway of purine nucleotides de novo biosynthesis I) pyrimidines represent the other class of nucleotides found in all living organisms. Pyrimidines belong to the most important cellular components involved in growth, development and reproduction of plants as well as a large number of essential metabolic progressions such as interconversions from sugar to polysaccharides to glycoproteins and phospholipids [PMID 12369616] [PMID 14977572] [PMID 16024685] [PMID 16669783]. The de novo biosynthesis of pyrimidine nucleotide (this pathway) appears to be one of the most ancient biochemical pathways as it is evolutionary conserved in all species. Although the enzymatic steps in this pathway are conserved throughout all living beings some differences in the enzymes are perceptible between plants and other organisms. While in plants the first three steps are catalyzed by three different proteins such as in bacteria mammals proceed via one multifunctional protein, i.e. CAD (Carbamoylphosphate/synthase-Aspartate/transcarbamoylase-Dihydroorotase) [PMID 8619816]. But then, the last two steps of the pathway are carried out by a bi-functional enzyme in plants and mammals (UMP synthetase) [PMID 2876681] [PMID 9490773] whereas bacteria express two separate proteins for that purpose. Insofar, the plant pathway in terms of enzymes resembles a chimera between prokaryotes and other eukaryotic organisms. All the enzymatic steps but one takes place in the chloroplast [PMID 16664505]. The one exception is the reaction catalyzed by dihydroorotate dehydrogenase, forming orotate (OA) from dihydroorotate (DHO) that has been found to occur in the mitochondria. Therefore the de novo pyrimidine biosynthesis pathway is distributed between two different subcellular locations implying the involvement of transporters. These transporters have to organize the transport of DHO into and OR out of the mitochondria to provide the UMP synthase with the substrate for the final reaction that forms UMP. So far, none of those transporters have been identified yet but recent research concerning a large family of nucleoside transporters in Arabidopsis thaliana indicate that some of them may be functional complementary to transporters involved in yeast pyrimidine metabolism such as the yeast uracil permease [PMID 12810710]. About the pathway: The de novo pyrimidine nucleotide biosynthetic pathway comprises of six enzymatic steps converting carbamoyl phosphate (CP), aspartate and 5-phosphoribosyl-1-pyrophosphate (PRPP) to the first pyrimidin, i.e. uridine-5'-monophosphate (UMP). The first enzyme, carbamoylphosphate synthase (CPSase) forms carbamoyl-phosphate which is not only an intermediate of pyrimidine synthesis but also a precursor for arginine biosynthesis I (via L-ornithine). The CPAse in plants consists of two subunits which are encoded by different genes. The small subunit (CarA - At3g27740) of CPAse exhibits glutamine amidotransferase activity (EC 6.3.5.5) whereas the large subunit (CarB - At1g29900) catalyzes the CPAse reaction (see ammonium + CO2 + 2 ATP + H2O → carbamoyl-phosphate + 2 ADP + phosphate + 3 H+) and is discussed as having regulatory properties. However, the enzyme has not yet been isolated and functionally characterized in Arabidosis. The next step catalyzed by aspartate transcarbamoylase (ATCase) condensates CP with aspartate and forms carbamoylaspartate (CA) [PMID 8041358] which is cyclizised in the following reaction top form the pyrimidine ring in dihydroorotate. The cDNA of Arabidopsis thaliana encoding for the corresponding enzyme, i.e. dihydroorotase has been isolated but remains to be characterized. The dihydroorotic dehydrogenase, the enzyme oxidizing dihydroorotate to yield orotate has been identified in Arabidopsis by functional complementation of auxotrophic yeast mutants [PMID 1303803] and its purified form shown to be structurally and biochemically different from the corresponding animal enzyme [PMID 12372626]. The final two steps, the condensation of orotate with PRPP forming orotidine 5'-monophosphate (OMP) followed by the decarboylation or OMP to finally form UMP is carried out by the bi-functional UMP synthase. The gene encoding this enzyme merges orotate phosphoribosyltransferase activity (5'-domain) and orotidylate decarboxylase acitivity (3'-domain) which has been shown by functional complementation in yeast mutants deficient in either one of those activities [PMID 8041358]. This step is considered as the rate-limiting step of the overall de novo biosynthesis of pyrimidine nucleotides [PMID 9490773].

Reaction steps:
1. 2 ATP + L-glutamine + hydrogen carbonate + H2O => L-glutamate + carbamoyl phosphate + 2 ADP + phosphate + 2 H+ (EC 6.3.5.5; CARBPSYN-RXN)
   enzyme: carbamoyl phosphate synthetase, encoded by Sphfalx16G044800, Sphfalx09G059800, Sphfalx17G052700
2. L-aspartate + carbamoyl phosphate => H+ + N-carbamoyl-L-aspartate + phosphate (EC 2.1.3.2; ASPCARBTRANS-RXN)
   enzyme: aspartate carbamoyltransferase, encoded by Sphfalx01G203100
3. H+ + N-carbamoyl-L-aspartate => (S)-dihydroorotate + H2O (EC 3.5.2.3; DIHYDROOROT-RXN)
   enzyme: dihydroorotase, encoded by Sphfalx17G050500, Sphfalx19G062600
4. an electron-transfer quinone + (S)-dihydroorotate [in] => an electron-transfer quinol + orotate [in] (EC 1.3.5.2; DIHYDROOROTATE-DEHYDROGENASE-RXN; location: inner membrane (sensu Gram-negative Bacteria))
   enzyme: dihydroorotate dehydrogenase, encoded by Sphfalx18G046500
5. 5-phospho-α-D-ribose 1-diphosphate + orotate => orotidine 5'-phosphate + diphosphate (EC 2.4.2.10; OROPRIBTRANS-RXN)
   enzyme: orotate phosphoribosyltransferase, encoded by Sphfalx10G109500
6. orotidine 5'-phosphate + H+ => UMP + CO2 (EC 4.1.1.23; OROTPDECARB-RXN)
   enzyme: orotidine-5'-phosphate decarboxylase, encoded by Sphfalx10G109500

Genes (8): Sphfalx16G044800, Sphfalx09G059800, Sphfalx17G052700, Sphfalx01G203100, Sphfalx17G050500, Sphfalx19G062600, Sphfalx18G046500, Sphfalx10G109500
